Nicotinate and nicotinamide metabolism - Methanolacinia petrolearia
KEGG pathway mpi00760
Organism: Methanolacinia petrolearia (Prokaryotes > Archaea > Methanobacteriota > Methanolacinia)
Derived from the reference map by orthology, which does not show that the pathway is active here.
Class: Metabolism > Metabolism of cofactors and vitamins

## NAD biosynthesis, aspartate => quinolinate => NAD (module M00115, partly present)
(1) L-Aspartate => Iminoaspartate. L-Aspartate + NAD+ <=> Iminoaspartate + NADH + H+ (R07410, EC 1.4.1.21). Catalysed by aspartate dehydrogenase: Mpet_2710. Alternatively: L-Aspartate + NADP+ <=> Iminoaspartate + NADPH + H+ (R07407, EC 1.4.1.21). Catalysed by aspartate dehydrogenase: Mpet_2710.
(2) Iminoaspartate => Quinolinate. Quinolinate + 2 H2O + Orthophosphate <=> Iminoaspartate + Glycerone phosphate (R04292, EC 2.5.1.72). Catalysed by quinolinate synthase: Mpet_2711.
(3) Quinolinate => Nicotinate D-ribonucleotide. Nicotinate D-ribonucleotide + Diphosphate + CO2 <=> Quinolinate + 5-Phospho-alpha-D-ribose 1-diphosphate (R03348, EC 2.4.2.19). Catalysed by nicotinate-nucleotide pyrophosphorylase (carboxylating): Mpet_2712.
(4) Nicotinate D-ribonucleotide <=> Deamino-NAD+. ATP + Nicotinate D-ribonucleotide <=> Diphosphate + Deamino-NAD+ (R03005, EC 2.7.7.1). Catalysed by nicotinamide-nucleotide adenylyltransferase: Mpet_2371.
(5) Deamino-NAD+ => NAD+. ATP + Deamino-NAD+ + Ammonia <=> AMP + Diphosphate + NAD+ (R00189, EC 6.3.1.5). Catalysed by NAD+ synthase: Mpet_2594. Alternatively: ATP + Deamino-NAD+ + L-Glutamine + H2O <=> AMP + Diphosphate + NAD+ + L-Glutamate (R00257, EC 6.3.5.1). Catalysed by NAD+ synthase (glutamine-hydrolysing): Mpet_1361.

## Further reactions
Nicotinate D-ribonucleotide <=> Nicotinate. Nicotinate D-ribonucleotide + Diphosphate + ADP + Orthophosphate <=> Nicotinate + 5-Phospho-alpha-D-ribose 1-diphosphate + ATP + H2O + H+ (R01724, EC 6.3.4.21). Catalysed by nicotinate phosphoribosyltransferase: Mpet_0826.
Nicotinate D-ribonucleotide => Nicotinate D-ribonucleoside. Nicotinate D-ribonucleotide + H2O <=> Nicotinate D-ribonucleoside + Orthophosphate (R03346, EC 3.1.3.5). Catalysed by 5'/3'-nucleotidase: Mpet_1058; 5'-nucleotidase / UDP-sugar diphosphatase: Mpet_1054, Mpet_1055.
Nicotinamide D-ribonucleotide <=> NAD+. ATP + Nicotinamide D-ribonucleotide <=> Diphosphate + NAD+ (R00137, EC 2.7.7.1). Catalysed by nicotinamide-nucleotide adenylyltransferase: Mpet_2371.
NAD+ => NADP+. ATP + NAD+ <=> ADP + NADP+ (R00104, EC 2.7.1.23). Catalysed by NAD+ kinase: Mpet_1244.
Nicotinamide D-ribonucleotide => Nicotinamide-beta-riboside. Nicotinamide D-ribonucleotide + H2O <=> Nicotinamide-beta-riboside + Orthophosphate (R02323, EC 3.1.3.5). Catalysed by 5'/3'-nucleotidase: Mpet_1058; 5'-nucleotidase / UDP-sugar diphosphatase: Mpet_1054, Mpet_1055.
